Organism: Mobiluncus holmesii ATCC 35242. Proteins placed by automatic annotation (unreviewed entries).

Sub-pathway: XMP from IMP
Step 1 of 1: IMP dehydrogenase (EC 1.1.1.205). Genes: guaB (HMPREF0576_0810, E6M3A5)
  IMP + NAD(+) + H2O = XMP + NADH + H(+) [RHEA:11708]

Pathway: XMP biosynthesis via de novo pathway (purine metabolism) in Mobiluncus holmesii ATCC 35242.
